Organism: Rattus norvegicus (translated from human by orthology)

Regulation collected from pathway and interaction resources:
Binding partners, no direction known: Ccndbp1 [HuRI, IntAct; PMID 25416956, 31515488, 32296183]

Target: Trappc5
Identifier: A0A8I5ZRG8